Organism: Buttiauxella izardii. Proteins placed by automatic annotation (unreviewed entries).

Sub-pathway: D-glyceraldehyde 3-phosphate and pyruvate from D-galactonate
Step 1 of 3: galactonate dehydratase (EC 4.2.1.6). Genes: dgoD (D6029_05770, A0A3A5JWA6)
  D-galactonate = 2-dehydro-3-deoxy-D-galactonate + H2O [RHEA:18649]

Pathway: D-galactonate degradation (carbohydrate acid metabolism) in Buttiauxella izardii.
